Organism: Chelonia mydas. Proteins placed by automatic annotation (unreviewed entries).

Sub-pathway: pyruvate from L-alanine
Step 1 of 1: alanine transaminase (EC 2.6.1.2). Genes: UY3_10375 (M7B3N4), UY3_06884 (M7BV25)
  L-alanine + 2-oxoglutarate = pyruvate + L-glutamate [RHEA:19453]

Pathway: L-alanine degradation via transaminase pathway (amino-acid degradation) in Chelonia mydas.
